Secondary metabolism > terpenoids > mevalonate pathway > acetyl-CoA C-acyltransferase
Hordeum vulgare, MapMan bin assignment (PLAZA 5.0)

Identifier: 9.1.1.1
Parent bin: Secondary metabolism > terpenoids > mevalonate pathway

Genes assigned to this bin (3):
- Horvu_MOREX_2H01G034100
- Horvu_MOREX_3H01G008100
- Horvu_MOREX_5H01G288100
